L-isoleucine biosynthesis in Leucobacter massiliensis

Class: Amino-acid biosynthesis. Proteins placed by automatic annotation (unreviewed entries).

Sub-pathway: L-isoleucine from 2-oxobutanoate
Step 1 of 4: acetolactate synthase (EC 2.2.1.6). Genes: B4915_07400 (A0A2S9QM91), B4915_07395 (A0A2S9QMB6)
  2 pyruvate + H(+) = (2S)-2-acetolactate + CO2 [RHEA:25249]
Step 2 of 4: ketol-acid reductoisomerase (NADP(+)) (EC 1.1.1.86); ketol-acid reductoisomerase [NAD(P)(+)] (EC 1.1.1.383). Genes: ilvC (B4915_07405, A0A2S9QMA4)
  (2R)-2,3-dihydroxy-3-methylbutanoate + NADP(+) = (2S)-2-acetolactate + NADPH + H(+) [RHEA:22068]
  (2R,3R)-2,3-dihydroxy-3-methylpentanoate + NADP(+) = (S)-2-ethyl-2-hydroxy-3-oxobutanoate + NADPH + H(+) [RHEA:13493]
Step 3 of 4: dihydroxy-acid dehydratase (EC 4.2.1.9). Genes: ilvD (B4915_07390, A0A2S9QMA6)
  (2R,3R)-2,3-dihydroxy-3-methylpentanoate = (S)-3-methyl-2-oxopentanoate + H2O [RHEA:27694]
  (2R)-2,3-dihydroxy-3-methylbutanoate = 3-methyl-2-oxobutanoate + H2O [RHEA:24809]
Step 4 of 4: branched-chain-amino-acid transaminase (EC 2.6.1.42). Genes: B4915_05230 (A0A2S9QQH7)
  L-isoleucine + 2-oxoglutarate = (S)-3-methyl-2-oxopentanoate + L-glutamate [RHEA:24801]
  L-leucine + 2-oxoglutarate = 4-methyl-2-oxopentanoate + L-glutamate [RHEA:18321]
  L-valine + 2-oxoglutarate = 3-methyl-2-oxobutanoate + L-glutamate [RHEA:24813]
